Tissue Adhesions
Mus musculus, Rat Genome Database disease ontology annotations

Pathological processes consisting of the union of the opposing surfaces of a wound.

Identifier: DOID:9008113
Synonyms: Surgery-Induced Tissue Adhesion; surgery induced tissue adhesions; Surgical Adhesion; Surgical Adhesions; tissue adhesion
Parent terms: is a Cicatrix
Child terms with annotated genes: Peritoneal Adhesions (4)
Evidence codes: ISO sequence orthology

Genes annotated directly (3):
- Ccl5 (C-C motif chemokine ligand 5): ISO PMID:18707039
- Cyp19a1 (cytochrome P450, family 19, subfamily a, polypeptide 1): treatment, ISO PMID:23395555
- Egr1 (early growth response 1): ISO PMID:14961185

Further genes annotated to more specific terms (4):
- Il17f (interleukin 17F)
- Ezh2 (enhancer of zeste 2 polycomb repressive complex 2 subunit)
- Sdha (succinate dehydrogenase complex, subunit A, flavoprotein (Fp))
- Serpine1 (serine (or cysteine) peptidase inhibitor, clade E, member 1)
